Organism: Oryza sativa Kitaake
Source: MapMan bin assignment (PLAZA 5.0)

Genes assigned to this bin (1):
- OsKitaake01g350200

MapMan bin: Coenzyme metabolism > iron-sulfur cluster assembly machinery > mitochondrial ISC system > assembly phase > frataxin
Identifier: 7.11.2.1.3
Parent bin: Coenzyme metabolism > iron-sulfur cluster assembly machinery > mitochondrial ISC system > assembly phase
